Organism: Brassica oleracea
Source: MapMan bin assignment (PLAZA 5.0)

Genes assigned to this bin (1):
- BolC4t22077H

MapMan bin: Amino acid metabolism > degradation > branched-chain amino acid > acyl-CoA dehydrogenase oxidation > electron transfer flavoprotein-ubiquinone oxidoreductase (ETF-QO)
Identifier: 4.2.7.8.2
Parent bin: Amino acid metabolism > degradation > branched-chain amino acid > acyl-CoA dehydrogenase oxidation
